Protein biosynthesis > ribosome biogenesis > small ribosomal subunit (SSU) > SSU processome > pre-40S ribosomal subunit nuclear assembly > UtpB module > assembly factor (UTP12)
Brassica oleracea, MapMan bin assignment (PLAZA 5.0)

Identifier: 17.1.3.2.1.3.3
Parent bin: Protein biosynthesis > ribosome biogenesis > small ribosomal subunit (SSU) > SSU processome > pre-40S ribosomal subunit nuclear assembly > UtpB module

Genes assigned to this bin (1):
- BolC1t02686H
